AMP biosynthesis via salvage pathway in Zosterops borbonicus

Class: Purine metabolism. Proteins placed by automatic annotation (unreviewed entries).

Sub-pathway: AMP from adenine
Step 1 of 1: adenine phosphoribosyltransferase (EC 2.4.2.7). Genes: HGM15179_012230 (A0A8K1GA62)
  AMP + diphosphate = 5-phospho-alpha-D-ribose 1-diphosphate + adenine [RHEA:16609]

Sub-pathway: AMP from adenosine
Step 1 of 1: adenosine kinase (EC 2.7.1.20). Genes: HGM15179_006913 (A0A8K1GLU0)
  adenosine + ATP = AMP + ADP + H(+) [RHEA:20824]
